Pathway: Benzoate degradation - Shinella zoogloeoides
KEGG pathway szo00362
Organism: Shinella zoogloeoides (Prokaryotes > Bacteria > Alphaproteobacteria > Shinella)
Projected from a reference pathway through KEGG orthologs, so not all of it need apply to this organism.
Class: Metabolism > Xenobiotics biodegradation and metabolism

Reactions
- Cyclohexane-1-carboxylate => trans-4-Hydroxycyclohexanecarboxylate. Cyclohexane-1-carboxylate + 2 Reduced ferredoxin + Oxygen + 2 H+ <=> trans-4-Hydroxycyclohexanecarboxylate + 2 Oxidized ferredoxin + H2O (R13327, EC 1.14.15.40). Catalysed by 3-phenylpropionate/trans-cinnamate dioxygenase ferredoxin reductase component: K8M09_03240; ferredoxin, 2Fe-2S: K8M09_09040.
- Catechol => 2-Hydroxymuconate semialdehyde. Catechol + Oxygen <=> 2-Hydroxymuconate semialdehyde (R00816, EC 1.13.11.2). Catalysed by catechol 2,3-dioxygenase: K8M09_04395.
- 3-Hydroxypimeloyl-CoA => 3-Oxopimeloyl-CoA. 3-Hydroxypimeloyl-CoA + NAD+ <=> 3-Oxopimeloyl-CoA + NADH + H+ (R05305, EC 1.1.1.35). Catalysed by 3-hydroxyacyl-CoA dehydrogenase / enoyl-CoA hydratase / 3-hydroxybutyryl-CoA epimerase: K8M09_01120.
- Glutaryl-CoA => Crotonoyl-CoA. Glutaryl-CoA + Electron-transferring flavoprotein <=> Crotonoyl-CoA + Reduced electron-transferring flavoprotein + CO2 (R02488, EC 1.3.8.6). Catalysed by glutaryl-CoA dehydrogenase: K8M09_04855.
- Crotonoyl-CoA => (S)-3-Hydroxybutanoyl-CoA. (S)-3-Hydroxybutanoyl-CoA <=> Crotonoyl-CoA + H2O (R03026, EC 4.2.1.17). Catalysed by enoyl-CoA hydratase: K8M09_19625; 3-hydroxyacyl-CoA dehydrogenase / enoyl-CoA hydratase / 3-hydroxybutyryl-CoA epimerase: K8M09_01120.
- (S)-3-Hydroxybutanoyl-CoA => Acetoacetyl-CoA. (S)-3-Hydroxybutanoyl-CoA + NADP+ <=> Acetoacetyl-CoA + NADPH + H+ (R01976, EC 1.1.1.157). Catalysed by 3-hydroxybutyryl-CoA dehydrogenase: K8M09_15460, K8M09_18080.
- Acetoacetyl-CoA => Acetyl-CoA. 2 Acetyl-CoA <=> CoA + Acetoacetyl-CoA (R00238, EC 2.3.1.9). Catalysed by acetyl-CoA C-acetyltransferase: K8M09_01105, K8M09_03645, K8M09_07280, K8M09_16115, K8M09_20650.
- 3-Sulfocatechol => 2-Hydroxymuconate. 3-Sulfocatechol + Oxygen + H2O <=> 2-Hydroxymuconate + Sulfite (R07795, EC 1.13.11.2). Catalysed by catechol 2,3-dioxygenase: K8M09_04395.
